Organism: Sporosarcina luteola. Proteins placed by automatic annotation (unreviewed entries).

Sub-pathway: S-adenosylmethioninamine from S-adenosyl-L-methionine
Step 1 of 1: adenosylmethionine decarboxylase (EC 4.1.1.50). Genes: speD (SLU01_22500, A0A511Z914)
  S-adenosyl-L-methionine + H(+) = S-adenosyl 3-(methylsulfanyl)propylamine + CO2 [RHEA:15981]

Pathway: S-adenosylmethioninamine biosynthesis (amine and polyamine biosynthesis) in Sporosarcina luteola.
